Pathway: Ribosome - Legionella pneumophila Corby
KEGG pathway lpc03010
Organism: Legionella pneumophila Corby (Prokaryotes > Bacteria > other Gammaproteobacteria > Legionella)
Derived from the reference map by orthology, which does not show that the pathway is active here.
Class: Genetic Information Processing > Translation

Genes:
  LPC_0381: 16S ribosomal RNA [K01977]
  LPC_2730: 16S ribosomal RNA [K01977]
  LPC_3036: 16S ribosomal RNA [K01977]
  LPC_0383: 23S ribosomal RNA [K01980]
  LPC_2728: 23S ribosomal RNA [K01980]
  LPC_3034: 23S ribosomal RNA [K01980]
  LPC_0384: 5S ribosomal RNA [K01985]
  LPC_2727: 5S ribosomal RNA [K01985]
  LPC_3033: 5S ribosomal RNA [K01985]
  rpsA (LPC_0837): 30S ribosomal protein S1 [K02945]
  rpsB (LPC_1143): 30S ribosomal protein S2 [K02967]
  rpsC (LPC_3007): 30S ribosomal protein S3 [K02982]
  rpsD (LPC_2991): 30S ribosomal protein S4 [K02986]
  LPC_2996: hypothetical protein [K02988]
  rpsF (LPC_1019): 30S ribosomal protein S6 [K02990]
  LPC_3018: hypothetical protein [K02992]
  rpsH (LPC_2999): 30S ribosomal protein S8 [K02994]
  rpsI (LPC_0429): 30S ribosomal protein S9 [K02996]
  rpsJ (LPC_3014): 30S ribosomal protein S10 [K02946]
  LPC_2992: hypothetical protein [K02948]
  LPC_3019: hypothetical protein [K02950]
  rpsM (LPC_2993): 30S ribosomal protein S13 [K02952]
  rpsN (LPC_3000): 30S ribosomal protein S14 [K02954]
  rpsO (LPC_3054): 30S ribosomal protein S15 (S15/S13E) [K02956]
  rpsP (LPC_2944): 30S ribosomal protein S16 [K02959]
  rpsQ (LPC_3004): 30S ribosomal protein S17 [K02961]
  rpsR (LPC_1018): 30S ribosomal protein S18 [K02963]
  rpsS (LPC_3009): 30S ribosomal subunit protein S19 [K02965]
  rpsT (LPC_0505): 30S ribosomal protein S20 [K02968]
  rpsU (LPC_1827): 30S ribosomal protein S21 [K02970]
  LPC_3024: hypothetical protein [K02863]
  rplB (LPC_3010): 50S ribosomal protein L2 [K02886]
  rplC (LPC_3013): 50S ribosomal protein L3 [K02906]
  rplD (LPC_3012): 50S ribosomal protein L4 [K02926]
  rplE (LPC_3001): 50S ribosomal protein L5 [K02931]
  rplF (LPC_2998): 50S ribosomal protein L6/(L9E) [K02933]
  rplI (LPC_1014): 50S ribosomal protein L9 [K02939]
  LPC_3023: hypothetical protein [K02864]
  LPC_3025: hypothetical protein [K02867]
  rplL (LPC_3022): 50S ribosomal protein L7/L12 [K02935]
  rplM (LPC_0428): 50S ribosomal protein L13 [K02871]
  rplN (LPC_3003): 50S ribosomal protein L14 [K02874]
  LPC_2995: hypothetical protein [K02876]
  rplP (LPC_3006): 50S ribosomal protein L16/(L10E) [K02878]
  rplQ (LPC_2989): 50S ribosomal protein L17 [K02879]
  rplR (LPC_2997): 50S ribosomal protein L18 [K02881]
  rplS (LPC_2947): 50S ribosomal protein L19 [K02884]
  rplT (LPC_0423): 50S ribosomal protein L20 [K02887]
  rplU (LPC_0488): 50S ribosomal protein L21 [K02888]
  rplV (LPC_3008): 50S ribosomal protein L22 [K02890]
  rplW (LPC_3011): 50S ribosomal protein L23 [K02892]
  rplX (LPC_3002): 50S ribosomal protein L24 [K02895]
  rplY (LPC_0487): 50S ribosomal protein L25, ribosomal 5S rRNA E-loop binding protein [K02897]
  rpmA (LPC_0489): 50S ribosomal protein L27 [K02899]
  rpmB (LPC_2865): 50S ribosomal protein L28 [K02902]
  rpmC (LPC_3005): 50S ribosomal subunit protein L29 [K02904]
  LPC_2644: hypothetical protein [K02909]
  rpmF (LPC_0807): 50S ribosomal protein L32 [K02911]
  rpmG (LPC_2866): 50S ribosomal protein L33 [K02913]
  rpmH (LPC_3320): 50S ribosomal protein L34 [K02914]
  rpmI (LPC_0422): 50S ribosomal protein L35 [K02916]
